Organism: Homo sapiens
Category: Metabolite Pathway / Drug Action

Summary
Dextropropoxyphene is an opioid analgesic used to treat mild to moderate pain. It is withdrawn in Europe and the United States due to the risk of cardiac arrhythmias and overdose, possibly leading to death. Dextropropoxyphene is taken orally as a tablet or capsule. Dextropropoxyphene binds to mu, kappa, and delta opioid receptors on presynaptic neuron membranes, stimulating the exchange of GTP for GDP on the G-protein complex. As the effector system is adenylate cyclase and cAMP located at the inner surface of the plasma membrane, opioids decrease intracellular cAMP by inhibiting adenylate cyclase. Subsequently, the release of nociceptive neurotransmitters such as substance P, GABA, dopamine, acetylcholine, and noradrenaline is inhibited. Opioids close N-type voltage-operated calcium channels and open calcium-dependent inwardly rectifying potassium channels. This results in hyperpolarization and reduced neuronal excitability. Morphine acts at A delta and C pain fibres in the dorsal horn of the spinal cord. By decreasing neurotransmitter action there is less pain transmittance into the spinal cord. This leads to less pain perception.

Reactions among these elements
1. Adenosine triphosphate => cAMP + Pyrophosphate; catalysed by Adenylate cyclase type 2 (ADCY2), Adenylate cyclase bound to G(s) subunit alpha (ADCY2, GNAS), Adenylate Cyclase  (ADCY10), Adenylyl cyclase complex (ADCY1, ADCY2, ADCY3, ADCY5, ADCY6, ADCY7, ADCY8, ADCY9, ADCY4)
2. Adenosine triphosphate => cAMP; catalysed by Adenylate cyclase type 2 (ADCY2)

Proteins
Adenylate cyclase type 2 (ADCY2, Q08462); G protein-activated inward rectifier potassium channel 1 (KCNJ3, P48549); Substance-P receptor (TACR1, P25103); Mu-type opioid receptor (OPRM1, P35372); Guanine nucleotide-binding protein G(i) subunit alpha-1 (GNAI1, P63096); Adenylate cyclase

Genes in the diagram
GABRG2, GABBR1, CACNA1B, GNB1, GNG2

Compounds and other labels in the diagram
Activation; Adenosine triphosphate; Calcium; Dopamine; Guanosine triphosphate; Inhibition; Magnesium; Potassium; Pyrophosphate; Sodium; Substance P; γ-Aminobutyric acid

References
PMID 29126136, PMID 11752352, PMID 10690289, PMID 9399970, PMID 7562497, PMID 19604717, PMID 10379623, PMID 14702039, PMID 15372022

Pathway: Dextropropoxyphene Opioid Agonist Action Pathway (SMP0126814)